Secondary metabolism > terpenoids > carotenoid biosynthesis > xanthophylls > neoxanthin biosynthesis cofactor (NXD1)
Ananas comosus, MapMan bin assignment (PLAZA 5.0)

Identifier: 9.1.6.2.5
Parent bin: Secondary metabolism > terpenoids > carotenoid biosynthesis > xanthophylls

Genes assigned to this bin (1):
- Aco014495
